Entner-Doudoroff pathway in Tateyamaria omphalii DOK1-4

Genome GCF_001969365.1 (Alphaproteobacteria); 1 of 1 orthologous groups present.

- Eda, 2-keto-3-deoxy-6-phosphogluconate aldolase (COG0800; EC 4.1.2.14): BWR18_RS10370 (WP_076628024.1, 200 aa), BWR18_RS14060 (WP_076629104.1, 214 aa)
